Clusters of the STRING functional association network
Organism: Oryzias latipes

Mixed, incl. CDH1/2, SANT-Helical linker 1, and Serine/threonine-protein phosphatase with EF-hands: PPEF2, LOC101161399, chd1, onecut2, WDR7
Leucine transport, and Amino acid permease: LOC101158196, slc3a2, LOC101159121, LOC101167257, slc7a5, LOC101160523
Solute carrier family 12: c9h5orf51, LOC101175259, LOC101160334, LOC101167708, pask, LOC101161090, LOC101171840, LOC101155566, LOC101160765, LOC101161366, LOC101169392, LOC101159301
Solute carrier family 12: LOC101175259, pask, LOC101161090, LOC101155566, LOC101161366, LOC101169392, LOC101159301
Mixed, incl. Oligomerization of connexins into connexons, and Domain of unknown function (DUF3399): LOC101165880, mettl21c, SUCNR1, LOC101163022, LOC101165388
Mixed, incl. Intracellular chloride channel, and Dimethylargininase activity: LOC101168222, H2LNM4_ORYLA, DDAH1, slc7a4, LOC101168297, slc15a4, mlf2, ppt2, clic2, c1qtnf6, ENSORLP00000030684, LOC101175298, LOC101172318, SCGN, ppil4, LOC101158865, clic4, zbtb12
Mixed, incl. Dimethylargininase activity, and Intracellular chloride channel: DDAH1, slc7a4, slc15a4, mlf2, ppt2, clic2, LOC101175298, SCGN, ppil4, LOC101158865, zbtb12
Mixed, incl. Peptidoglycan transport, and Dimethylargininase activity: DDAH1, slc7a4, slc15a4, ppt2, ppil4, zbtb12
Mixed, incl. Sodium/solute symporter, and Proline metabolic process: LRRC3, LOC101159252, LOC101175323, LOC101167791, pdzd11, LOC101174903, LOC101175144, LOC101161258, lrrc39, p4ha3, tas1r2b, c5h12orf10, LOC101168864-2, LOC101164395, LOC101159343, LOC101172166, LOC101165161, slc5a2, LOC101175176, LOC101175417, LOC101156614, LOC111949093, aldh4a1, pycr3, slc38a8, LOC101172725, H2MHH6_ORYLA, LOC101172363, p4ha2, slc1a4, LOC101170536, slc5a10, slc13a4, LOC101159662, LOC101167595, LOC101159150, LOC101158188, Plekha3, LOC101165907, p4ha1, slc20a2, LOC101170557, slc13a3, slc5a11, LOC101164281, LOC101156872, LOC101168178, LOC101160832, prodh2
Sodium/solute symporter, and Proline metabolic process: LOC101159252, LOC101175323, pdzd11, LOC101175144, p4ha3, LOC101168864-2, LOC101164395, LOC101159343, LOC101172166, LOC101165161, slc5a2, LOC101175417, aldh4a1, pycr3, LOC101172363, p4ha2, slc5a10, LOC101167595, LOC101159150, p4ha1, slc5a11, LOC101164281, LOC101156872, LOC101168178, prodh2
Mixed, incl. Proline metabolic process, and Prolyl 4-hydroxylase alpha-subunit, N-terminal: LOC101159252, LOC101175323, p4ha3, LOC101168864-2, LOC101164395, LOC101172166, LOC101165161, LOC101175417, aldh4a1, pycr3, LOC101172363, p4ha2, slc5a10, LOC101159150, p4ha1, slc5a11, LOC101164281, LOC101156872, prodh2
Proline metabolic process, and Prolyl 4-hydroxylase alpha-subunit, N-terminal: LOC101175323, p4ha3, LOC101172166, LOC101165161, aldh4a1, pycr3, LOC101172363, p4ha2, p4ha1, slc5a11, LOC101164281, LOC101156872, prodh2
Proline metabolic process: LOC101175323, p4ha3, LOC101172166, LOC101165161, aldh4a1, pycr3, LOC101156872, prodh2
Mixed, incl. SUMO polymer binding, and Positive regulation of sister chromatid cohesion: LOC101173426, LOC101155604, simc1, LOC105355814, tox4
Mixed, incl. Sodium:dicarboxylate symporter, and Citrate transporter: LRRC3, LOC101167791, LOC101174903, LOC101161258, lrrc39, tas1r2b, c5h12orf10, LOC101175176, LOC101156614, LOC111949093, slc38a8, LOC101172725, H2MHH6_ORYLA, slc1a4, LOC101170536, slc13a4, LOC101159662, LOC101158188, Plekha3, LOC101165907, slc20a2, LOC101170557, slc13a3, LOC101160832
Mixed, incl. Sodium:dicarboxylate symporter, and Carbonic anhydrase, CA4/CA15: LRRC3, LOC101167791, LOC101174903, LOC101161258, lrrc39, tas1r2b, c5h12orf10, LOC111949093, slc38a8, LOC101172725, H2MHH6_ORYLA, slc1a4, LOC101170536, LOC101159662, LOC101158188, Plekha3, LOC101160832
Mixed, incl. MatE, and PH domain containing protein Boi1/Boi2-like: LRRC3, lrrc39, c5h12orf10, H2MHH6_ORYLA, LOC101170536, LOC101158188, Plekha3
Sodium:dicarboxylate symporter, and Carbonic anhydrase, CA4/CA15: LOC101161258, tas1r2b, LOC111949093, slc38a8, LOC101172725, slc1a4
Mixed, incl. Citrate transporter, and Phosphate transport: LOC101175176, LOC101156614, slc13a4, LOC101165907, slc20a2, LOC101170557, slc13a3
Mixed, incl. tRNA threonylcarbamoyladenosine metabolic process, and Inclusion body clearance protein Iml2/Tetratricopeptide repeat protein 39: ENTPD7, JMY, LOC101163339, LOC111946649, LOC101162837, trmo, ttc5, SLC6A13, osgep, yrdc, tango2, TTC39C, tp53rk, tprkb, TTC39C-2, lage3, ACYP1, ACYP2, aga, LOC101167342, pkdc, ENSORLP00000035908, osgepl1, tmem187, ENSORLP00000039426, usp42, eif4ebp3, ENSORLP00000044001, net1
Mixed, incl. tRNA threonylcarbamoyladenosine modification, and EKC/KEOPS complex: LOC101163339, LOC111946649, LOC101162837, trmo, SLC6A13, osgep, yrdc, tango2, tp53rk, tprkb, lage3, LOC101167342, pkdc, ENSORLP00000035908, osgepl1, tmem187, ENSORLP00000039426, usp42, eif4ebp3
tRNA threonylcarbamoyladenosine modification, and EKC/KEOPS complex: LOC101163339, trmo, osgep, yrdc, tango2, tp53rk, tprkb, lage3, pkdc, osgepl1, ENSORLP00000039426, usp42
tRNA threonylcarbamoyladenosine modification: osgep, yrdc, tp53rk, tprkb, osgepl1, ENSORLP00000039426
Mixed, incl. Inclusion body clearance protein Iml2/Tetratricopeptide repeat protein 39, and Acylphosphatase: ENTPD7, JMY, ttc5, TTC39C, TTC39C-2, ACYP1, ACYP2, aga, ENSORLP00000044001, net1
Cohesin loading factor, and De novo actin filament nucleation: JMY, ttc5, TTC39C, TTC39C-2, ENSORLP00000044001
SWI/SNF complex, and DPF1-3, N-terminal domain: pbrm1, atl2, H2L6B3_ORYLA, SMARCE1, LOC101174518, LOC101173968, LOC101159227, smarcd1, skida1, LOC101161743, brd9, arid2, phf10, riox1, SS18L1, LOC101169626, brd7, smarca4, smarcc1, LOC101170315, ss18, LOC101174813, H2MWV0_ORYLA, nisch, H2N0J1_ORYLA, ENSORLP00000026751, LOC101164905, LOC101162023, ENSORLP00000028540, ENSORLP00000029234, ENSORLP00000030178, LOC101163885, ENSORLP00000031101, ENSORLP00000032154, LOC101156929, ENSORLP00000033397, ENSORLP00000035084, bcl7a, smarcd3, LOC101161713, ENSORLP00000040687, ENSORLP00000040737, dpf1, LOC101159069, LOC101173716, LOC101156948, ENSORLP00000044474, ENSORLP00000045907
Mixed, incl. Aquaporin-like, and CREB1 phosphorylation through the activation of Adenylate Cyclase: LOC101158209, LOC101155618, LOC101172481, LOC101165492, aqp8, LOC101159349, prkar1a, prkar2b, gk5, prkar1b, LOC101160745, LOC101174130, LOC101163089, akap10, LOC101173069, LOC101156250, lipe, LOC101169274, LOC101160964, Akap1, AQP4, C14orf28, aqp1, prkg2, LOC101175526, pdzk1, H2MW65_ORYLA, H2MWB6_ORYLA, THAP1, LOC101161368, LOC101167828, prkacb, bmp3, ENSORLP00000028344, LOC101167898, LOC101156228, prkx, ENSORLP00000030987, ENSORLP00000031239, dtnbb, ENSORLP00000031603, pkig, LOC101156496, aqp9, atad2b, dtna, LOC101172729, atad2, ENSORLP00000039236, LOC105355370, spa17, ppp1r21, ENSORLP00000043060, LOC101169443, LOC101170876
Mixed, incl. CREB1 phosphorylation through the activation of Adenylate Cyclase, and cGMP-binding: LOC101155618, LOC101159349, prkar1a, prkar2b, prkar1b, LOC101160745, akap10, LOC101173069, lipe, LOC101160964, Akap1, prkg2, pdzk1, H2MW65_ORYLA, H2MWB6_ORYLA, THAP1, LOC101167828, prkacb, ENSORLP00000028344, LOC101167898, LOC101156228, prkx, ENSORLP00000030987, ENSORLP00000031239, pkig, ENSORLP00000039236, spa17, ENSORLP00000043060, LOC101170876
Mixed, incl. CREB1 phosphorylation through the activation of Adenylate Cyclase, and Hormone-sensitive lipase, N-terminal: LOC101159349, prkar1a, prkar2b, prkar1b, LOC101160745, akap10, LOC101173069, lipe, LOC101160964, Akap1, prkg2, pdzk1, H2MW65_ORYLA, H2MWB6_ORYLA, THAP1, prkacb, prkx, ENSORLP00000030987, ENSORLP00000031239, pkig, ENSORLP00000039236, spa17, ENSORLP00000043060, LOC101170876
CREB1 phosphorylation through the activation of Adenylate Cyclase, and Hormone-sensitive lipase, N-terminal: LOC101159349, prkar1a, prkar2b, prkar1b, LOC101160745, akap10, LOC101173069, lipe, LOC101160964, Akap1, prkg2, pdzk1, H2MW65_ORYLA, H2MWB6_ORYLA, prkacb, prkx, ENSORLP00000030987, ENSORLP00000039236, LOC101170876
CREB1 phosphorylation through the activation of Adenylate Cyclase, and Hormone-sensitive lipase, N-terminal: LOC101159349, prkar1a, prkar2b, prkar1b, LOC101160745, lipe, LOC101160964, Akap1, H2MW65_ORYLA, H2MWB6_ORYLA, prkacb, prkx, LOC101170876
PKA activation in glucagon signalling: LOC101159349, prkar1a, prkar1b, LOC101160964, prkacb, LOC101170876
SWI/SNF complex, and DPF1-3, N-terminal domain: H2L6B3_ORYLA, SMARCE1, LOC101174518, LOC101173968, LOC101159227, smarcd1, LOC101161743, brd9, arid2, phf10, SS18L1, LOC101169626, brd7, smarca4, smarcc1, LOC101170315, ss18, LOC101174813, H2MWV0_ORYLA, H2N0J1_ORYLA, ENSORLP00000026751, LOC101164905, LOC101162023, ENSORLP00000028540, ENSORLP00000029234, ENSORLP00000030178, LOC101163885, ENSORLP00000031101, LOC101156929, ENSORLP00000033397, bcl7a, smarcd3, LOC101161713, ENSORLP00000040687, ENSORLP00000040737, dpf1, LOC101159069, LOC101173716, ENSORLP00000044474, ENSORLP00000045907
Aquaporin-like, and ATPase family AAA domain-containing protein ATAD2-like: LOC101158209, LOC101172481, LOC101165492, aqp8, gk5, LOC101174130, LOC101163089, LOC101156250, LOC101169274, AQP4, C14orf28, aqp1, LOC101175526, LOC101161368, bmp3, dtnbb, ENSORLP00000031603, LOC101156496, aqp9, atad2b, dtna, LOC101172729, atad2, LOC105355370, ppp1r21, LOC101169443
Aquaporin-like, and ATPase family AAA domain-containing protein ATAD2-like: LOC101158209, LOC101172481, LOC101165492, aqp8, gk5, LOC101174130, LOC101156250, AQP4, aqp1, LOC101161368, LOC101156496, aqp9, atad2b, LOC101172729, atad2, LOC105355370, LOC101169443
Aquaporin-like: LOC101158209, aqp8, gk5, LOC101156250, AQP4, aqp1, LOC101156496, aqp9, LOC101172729, atad2, LOC105355370, LOC101169443
Aquaporin transporter, and Aquaporin 11: aqp8, AQP4, aqp1, LOC105355370, LOC101169443
SWI/SNF complex, and DPF1-3, N-terminal domain: H2L6B3_ORYLA, SMARCE1, LOC101173968, LOC101159227, smarcd1, LOC101161743, brd9, arid2, phf10, LOC101169626, brd7, smarca4, smarcc1, LOC101170315, ss18, LOC101174813, H2MWV0_ORYLA, H2N0J1_ORYLA, ENSORLP00000026751, LOC101164905, LOC101162023, ENSORLP00000028540, ENSORLP00000030178, LOC101163885, LOC101156929, ENSORLP00000033397, bcl7a, smarcd3, LOC101161713, ENSORLP00000040687, dpf1, LOC101159069, LOC101173716, ENSORLP00000044474, ENSORLP00000045907
Mixed, incl. EF hand, and Glycerol channel activity: LOC101169274, LOC101175526, dtnbb, ENSORLP00000031603, ppp1r21
Detection of calcium ion, and Calcium-activated BK potassium channel alpha subunit: LOC101173735, LOC101174692, mrvi1, kcnma1, H2LYJ7_ORYLA, H2M5I5_ORYLA, KCNMB4, prkg1, LOC101165257, LOC101161907, LOC101158266, LOC101174597
